KBase model GCF_000015005.1: Pentose phosphate pathway
Organism: Mycolicibacterium smegmatis MC2 155
17 reactions and 28 genes.
The model file names no subsystems; reactions are grouped by the subsystem or pathway that their identifiers have in BiGG, VMH, KEGG or MetaCyc, so a group may be only a fragment of its pathway.

- ATP + D-Ribose <-> ADP + H+ + ribose-5-phosphate in the cytosol. ATP:D-ribose 5-phosphotransferase (EC 2.7.1.15), encoded by MSMEG_4585.
- ribose-5-phosphate <-> D-Ribulose5-phosphate in the cytosol. D-ribose-5-phosphate aldose-ketose-isomerase (EC 5.3.1.6), encoded by MSMEG_3272 and MSMEG_6787 and MSMEG_4684.
- D-Ribulose5-phosphate <-> D-Xylulose5-phosphate in the cytosol. D-Ribulose-5-phosphate 3-epimerase (EC 5.1.3.1), encoded by MSMEG_3066.
- Phosphate + D-Xylulose5-phosphate -> H2O + Glyceraldehyde3-phosphate + Acetylphosphate in the cytosol. D-Xylulose 5-phosphate D-glyceraldehyde-3-phosphate-lyase (adding phosphate; acetyl-phosphate-forming) (EC 4.1.2.22, 4.1.2.9), encoded by MSMEG_3611.
- 2-Keto-3-deoxy-6-phosphogluconate <-> Pyruvate + Glyceraldehyde3-phosphate in the cytosol. 2-dehydro-3-deoxy-D-gluconate-6-phosphate D-glyceraldehyde-3-phosphate-lyase (EC 4.1.2.-, 4.1.2.14), encoded by MSMEG_0312 and MSMEG_3788.
- Glyceraldehyde3-phosphate + Sedoheptulose7-phosphate <-> D-fructose-6-phosphate + D-Erythrose4-phosphate in the cytosol. sedoheptulose-7-phosphate:D-glyceraldehyde-3-phosphate glyceronetransferase (EC 2.2.1.2), encoded by MSMEG_3102 and MSMEG_4415.
- deoxyribose-5-phosphate <-> Acetaldehyde + Glyceraldehyde3-phosphate in the cytosol. 2-deoxy-D-ribose-5-phosphate acetaldehyde-lyase (D-glyceraldehyde-3-phosphate-forming) (EC 4.1.2.4), encoded by MSMEG_3089 and MSMEG_0922.
- Glyceraldehyde3-phosphate + Sedoheptulose7-phosphate <-> ribose-5-phosphate + D-Xylulose5-phosphate in the cytosol. Sedoheptulose-7-phosphate:D-glyceraldehyde-3-phosphate glycolaldehyde transferase (EC 2.2.1.1), encoded by (MSMEG_3103 and MSMEG_4436) or MSMEG_2166 or MSMEG_2165.
- ATP + ribose-5-phosphate <-> AMP + H+ + PRPP in the cytosol. ATP:D-ribose-5-phosphate diphosphotransferase (EC 2.7.6.1), encoded by MSMEG_5427.
- ATP + 2-keto-3-deoxygluconate <-> ADP + H+ + 2-Keto-3-deoxy-6-phosphogluconate in the cytosol. ATP:2-dehydro-3-deoxy-D-gluconate 6-phosphotransferase (EC 2.7.1.178, 2.7.1.45), encoded by MSMEG_3785 and MSMEG_2908.
- ADP + H+ + deoxyribose-5-phosphate <-> ATP + Thyminose in the cytosol. Deoxyribokinase (EC 2.7.1.15), encoded by MSMEG_4585.
- NADP + beta-D-Glucose 6-phosphate <-> NADPH + H+ + 6-phospho-D-glucono-1-5-lactone in the cytosol. beta-D-Glucose-6-phosphate:NADP+ 1-oxoreductase (EC 1.1.1.49), encoded by MSMEG_3101 and MSMEG_0314.
- H2O + 6-phospho-D-glucono-1-5-lactone -> H+ + 6-Phospho-D-gluconate in the cytosol. 6-Phospho-D-glucono-1,5-lactone lactonohydrolase (EC 3.1.1.31), encoded by MSMEG_3099.
- 6-Phospho-D-gluconate -> H2O + 2-Keto-3-deoxy-6-phosphogluconate in the cytosol. 6-Phospho-D-gluconate hydro-lyase(2-dehydro-3-deoxy-6-phospho-D-gluconate-forming) (EC 4.2.1.12), encoded by MSMEG_0313.
- NADP + 6-Phospho-D-gluconate -> NADPH + CO2 + D-Ribulose5-phosphate in the cytosol. 6-Phospho-D-gluconate:NADP+ 2-oxidoreductase (decarboxylating) (EC 1.1.1.351, 1.1.1.44), encoded by MSMEG_3632 and MSMEG_0002.
- ATP + GLCN <-> ADP + H+ + 6-Phospho-D-gluconate in the cytosol. ATP:D-Gluconate 6-phosphotransferase (EC 2.7.1.12), encoded by MSMEG_0453.
- H2O + Gluconolactone -> H+ + GLCN in the cytosol. D-Glucono-1,5-lactone lactonohydrolase (EC 3.1.1.17), encoded by MSMEG_1274 and MSMEG_2561.

Genes: MSMEG_0312, MSMEG_3788, MSMEG_3272, MSMEG_6787, MSMEG_4684, MSMEG_4585, MSMEG_0313, MSMEG_3785, MSMEG_2908, MSMEG_3066, MSMEG_3099, MSMEG_3102, MSMEG_4415, MSMEG_3089, MSMEG_0922, MSMEG_5427, MSMEG_3632, MSMEG_0002, MSMEG_3611, MSMEG_3103, MSMEG_4436, MSMEG_2166, MSMEG_2165, MSMEG_0453, MSMEG_3101, MSMEG_0314, MSMEG_1274, MSMEG_2561